A KEGG organism pathway
Organism: Streptomyces ferrugineus (Prokaryotes > Bacteria > Actinomycetota > Streptomyces)
Projected from a reference pathway through KEGG orthologs, so not all of it need apply to this organism.
Only part of this genome's gene assignments is listed here.

Reactions
  O-1-Alk-1-enyl-2-acyl-sn-glycero-3-phosphoethanolamine => 1-Alkenyl-2-acylglycerol. O-1-Alk-1-enyl-2-acyl-sn-glycero-3-phosphoethanolamine + H2O <=> 1-Alkenyl-2-acylglycerol + Ethanolamine phosphate (R07381, EC 3.1.4.3). Catalysed by phospholipase C: IM697_28835.
  Acylglycerone phosphate => O-Alkylglycerone phosphate. Acylglycerone phosphate + Long-chain alcohol <=> O-Alkylglycerone phosphate + Long-chain acid anion (R04311, EC 2.5.1.26). Catalysed by alkyldihydroxyacetonephosphate synthase: IM697_24835.

Name of this pathway: Ether lipid metabolism - Streptomyces ferrugineus
KEGG pathway sfeu00565
Class: Metabolism > Lipid metabolism
